One subsystem of AGORA2 Lactobacillus lindneri DSM 20690 JCM 11027, a genome-scale metabolic model of Lactobacillus lindneri DSM 20690 JCM 11027, version 2.01: 3 reactions and 3 genes.
Reactions are grouped by the subsystem they have in other AGORA2 strains.

- R R 2 3 Butanediol + NAD+ ⇌ (R)-Acetoin + H+ + NADH in the cytoplasm. R R butanediol dehydrogenase (EC 1.1.1.4), encoded by BHU33_RS01260. MetaNetX MNXR79587.
- (S,S)-2,3-Butanediol + NAD+ ⇌ (S)-Acetoin + H+ + NADH in the cytoplasm. (S,S)-Butane-2,3-diol:NAD+ oxidoreductase (EC 1.1.1.76), encoded by BHU33_RS07155. MetaNetX MNXR7182.
- H2O + NAD+ + Succinic semialdehyde ⇌ 2 H+ + NADH + Succinate in the cytoplasm. succinate-semialdehyde dehydrogenase (NAD), reversible (EC 1.2.1.16, 1.2.1.24), encoded by BHU33_RS03045. MetaNetX MNXR4909.

Genes: BHU33_RS01260, BHU33_RS07155, BHU33_RS03045

Subsystem: Butanoate metabolism